One subsystem of Gut microbiome atlas model msp_0423, a genome-scale metabolic model of unclassified Oscillibacter (metagenomic species pangenome msp_0423): 10 reactions.
The model file names no subsystems; reactions are grouped by the subsystem or pathway that their identifiers have in BiGG, VMH, KEGG or MetaCyc, so a group may be only a fragment of its pathway.

- CoA + Acetoacetyl-CoA => 2 Acetyl-CoA in the cytosol. Acetyl-CoA:acetyl-CoA C-acetyltransferase (EC 2.3.1.16, 2.3.1.9), no gene assigned.
- FADH2 + (2E)-Hexadecenoyl-CoA => FAD + Palmitoyl-CoA in the cytosol. Palmitoyl-CoA:oxygen 2-oxidoreductase (EC 1.3.3.6, 1.3.99.3, 1.3.99.13, 1.3.99.-), no gene assigned.
- (S)-3-Hydroxybutyryl-CoA <=> H2O + Crotonyl-CoA in the cytosol. (S)-3-Hydroxybutanoyl-CoA hydro-lyase (EC 4.2.1.17), no gene assigned.
- Crotonyl-CoA + FADH2 => FAD + Butyryl-CoA in the cytosol. Butanoyl-CoA:oxygen 2-oxidoreductase (EC 1.3.3.6, 1.3.99.2, 1.3.99.3, 1.3.99.-), no gene assigned.
- FADH2 + (2E)-Octenoyl-CoA => FAD + Octanoyl-CoA in the cytosol. Octanoyl-CoA:oxygen 2-oxidoreductase (EC 1.3.3.6, 1.3.99.3, 1.3.99.13, 1.3.99.-), no gene assigned.
- FADH2 + (2E)-Dodecenoyl-CoA => FAD + Lauroyl-CoA in the cytosol. Lauroyl-CoA:(acceptor) 2,3-oxidoreductase (EC 1.3.3.6, 1.3.99.3, 1.3.99.13, 1.3.99.-), no gene assigned.
- FADH2 + (2E)-Tetradecenoyl-CoA => FAD + Myristoyl-CoA in the cytosol. Tetradecanoyl-CoA:(acceptor) 2,3-oxidoreductase (EC 1.3.3.6, 1.3.99.3, 1.3.99.13, 1.3.99.-), no gene assigned.
- FADH2 + (2E)-Hexenoyl-CoA => FAD + Hexanoyl-CoA in the cytosol. Hexanoyl-CoA:(acceptor) 2,3-oxidoreductase (EC 1.3.3.6, 1.3.99.2, 1.3.99.3, 1.3.99.13, 1.3.99.-), no gene assigned.
- FADH2 + (2E)-Decenoyl-CoA => FAD + Decanoyl-CoA in the cytosol. Decanoyl-CoA:(acceptor) 2,3-oxidoreductase (EC 1.3.3.6, 1.3.99.3, 1.3.99.13, 1.3.99.-), no gene assigned.
- NAD + Reduced rubredoxin <=> NADH + H+ + Oxidized rubredoxin in the cytosol. Rubredoxin:NAD+ oxidoreductase (EC 1.18.1.1, 1.18.1.4), no gene assigned.

Subsystem: Fatty Acid Degradation